Ovarian steroidogenesis - Myotis brandtii (Brandt's bat)
KEGG pathway myb04913
Organism: Myotis brandtii (Brandt's bat) (Eukaryotes > Animals > Mammals > Chiroptera)
Derived from the reference map by orthology, which does not show that the pathway is active here.
Class: Organismal Systems > Endocrine system

The ovarian steroids, 17-beta estradiol (E2) and progesterone (P4), are critical for normal uterine function, establishment and maintenance of pregnancy, and mammary gland development. Furthermore, the local effects that are essential for normal ovarian physiology are dependent on the endocrine, paracrine, and autocrine actions of E2, P4, and androgens. In most mammals (including humans and mice), ovarian steroidogenesis occurs according to the two-cell/two-gonadotropin theory. This theory describes how granulosa and theca cells work together to make the ovarian steroids. Theca cells respond to LH signaling by increasing the expression of enzymes necessary for the conversion of cholesterol to androgens, such as androstenedione (A) and testosterone (T). Granulosa cells respond to FSH signaling by increasing the expression of enzymes necessary for the conversion of theca-derived androgens into estrogens (E2 and estrone).

Interactions and regulation (reference wiring, genes placed by orthology):
* CGA/LHB activates LHCGR.
* LHCGR activates 102252262 [GNAS]/102255448 [GNAS].
* 102252262 [GNAS]/102255448 [GNAS] activates ADCY1 group (ADCY1, ADCY2, ADCY3, ADCY4, ADCY5, ADCY6, ADCY7, ADCY8, ADCY9) and PLA2G4D group (PLA2G4D, PLA2G4F, PLA2G4A, PLA2G4E).
* ADCY1 group activates 3',5'-Cyclic AMP.
* 3',5'-Cyclic AMP activates PRKACB/PRKACA, PLA2G4D group and ACOT1/ACOT4/102254770 [ACOT1_2_4].
* PRKACB/PRKACA indirectly induces expression of STAR, 102259343 [CYP17A] and HSD3B2.
* 102254396 [INS] activates INSR.
* IGF1 activates IGF1R.
* CGA/FSHB activates FSHR.
* FSHR activates 102252262 [GNAS]/102255448 [GNAS].
* PRKACB/PRKACA indirectly induces expression of 102253564 [CYP19A], HSD17B2/102254990 [AKR1C3]/102255491 [AKR1C3] and HSD17B1/HSD17B7.

Genes:
* HSD17B1 (102256830): hydroxysteroid 17-beta dehydrogenase 1 [K00044; EC 1.1.1.62]
* HSD3B2 (106723550): hydroxy-delta-5-steroid dehydrogenase, 3 beta- and steroid delta-isomerase 2 [K00070; EC 1.1.1.145, 5.3.3.1]
* ALOX5 (102249760): arachidonate 5-lipoxygenase [K00461; EC 1.13.11.34]
* 102241006: cholesterol side-chain cleavage enzyme, mitochondrial [K00498; EC 1.14.15.6]
* 102259343: steroid 17-alpha-hydroxylase/17,20 lyase [K00512; EC 1.14.14.19, 1.14.14.32]
* 102254770: acyl-coenzyme A thioesterase 1 [K01068; EC 3.1.2.2]
* ACOT1 (102258610): acyl-coenzyme A thioesterase 1 [K01068; EC 3.1.2.2]
* ACOT4 (102258906): acyl-coenzyme A thioesterase 4 [K01068; EC 3.1.2.2]
* 102254990: prostaglandin F synthase 1 [K04119; EC 1.1.1.51, 1.1.1.188, 1.1.1.213, 1.1.1.357]
* 102255491: aldo-keto reductase family 1 member C3 [K04119; EC 1.1.1.51, 1.1.1.188, 1.1.1.213, 1.1.1.357]
* FSHR (102261565): follicle stimulating hormone receptor [K04247]
* LHCGR (102261272): luteinizing hormone/choriogonadotropin receptor [K04248]
* PRKACB (102244919): protein kinase cAMP-activated catalytic subunit beta [K04345; EC 2.7.11.11]
* PRKACA (102252927): protein kinase cAMP-activated catalytic subunit alpha [K04345; EC 2.7.11.11]
* 102254396: insulin [K04526]
* INSR (102252005): insulin receptor [K04527; EC 2.7.10.1]
* 102252262: guanine nucleotide-binding protein G(s) subunit alpha isoforms short [K04632]
* 102255448: neuroendocrine secretory protein 55 [K04632]
* IGF1R (102253516): insulin like growth factor 1 receptor [K05087; EC 2.7.10.1]
* FSHB (102244646): follicle stimulating hormone beta subunit [K05250]
* IGF1 (102252071): insulin like growth factor 1 [K05459]
* BMP15 (102264110): bone morphogenetic protein 15 [K05498]
* 102262349: cytochrome P450 1A1 [K07408; EC 1.14.14.1]
* 102251701: cytochrome P450 1B1 [K07410; EC 1.14.14.1]
* 102259820: cytochrome P450 2J2 [K07418; EC 1.14.14.1, 1.14.14.73, 1.14.14.74, 1.14.14.75]
* 102253564: aromatase [K07434; EC 1.14.14.14]
* ADCY1 (102257679): adenylate cyclase 1 [K08041; EC 4.6.1.1]
* ADCY2 (102260356): adenylate cyclase 2 [K08042; EC 4.6.1.1]
* ADCY3 (102261014): adenylate cyclase 3 [K08043; EC 4.6.1.1]
* ADCY4 (102247996): adenylate cyclase 4 [K08044; EC 4.6.1.1]
* ADCY5 (102257731): adenylate cyclase 5 [K08045; EC 4.6.1.1]
* ADCY6 (102248773): adenylate cyclase 6 [K08046; EC 4.6.1.1]
* ADCY7 (102253549): adenylate cyclase 7 [K08047; EC 4.6.1.1]
* ADCY8 (102249345): adenylate cyclase 8 [K08048; EC 4.6.1.1]
* ADCY9 (102248953): adenylate cyclase 9 [K08049; EC 4.6.1.1]
* LHB (102260259): luteinizing hormone beta polypeptide [K08521]
* CGA (102239335): glycoprotein hormones, alpha polypeptide [K08522]
* PTGS2 (102259598): prostaglandin-endoperoxide synthase 2 [K11987; EC 1.14.99.1]
* LDLR (102246709): low density lipoprotein receptor [K12473]
* HSD17B2 (102260774): hydroxysteroid 17-beta dehydrogenase 2 [K13368; EC 1.1.1.62, 1.1.1.239]
* HSD17B7 (102251181): hydroxysteroid 17-beta dehydrogenase 7 [K13373; EC 1.1.1.62, 1.1.1.270]
* SCARB1 (102245816): scavenger receptor class B member 1 [K13885]
* PLA2G4D (102241902): phospholipase A2 group IVD [K16342; EC 3.1.1.4]
* PLA2G4F (102242502): phospholipase A2 group IVF [K16342; EC 3.1.1.4]
* PLA2G4A (102259120): phospholipase A2 group IVA [K16342; EC 3.1.1.4]
* PLA2G4E (102260953): phospholipase A2 group IVE [K16342; EC 3.1.1.4]
* BMP6 (102256090): bone morphogenetic protein 6 [K16620]
* STAR (102250960): steroidogenic acute regulatory protein, mitochondrial [K16931]
